DNA replication in Teredinibacter turnerae T7901

Class: Genetic information processing. Proteins placed by automatic annotation (unreviewed entries).

Member: ribonucleoside-diphosphate reductase (EC 1.17.4.1). Genes: TERTU_0730 (C5BPC6)
  a 2'-deoxyribonucleoside 5'-diphosphate + [thioredoxin]-disulfide + H2O = a ribonucleoside 5'-diphosphate + [thioredoxin]-dithiol [RHEA:23252]
Other members. Genes: TERTU_0729 (C5BPC5)
